Organism: Plasmodium coatneyi. Proteins placed by automatic annotation (unreviewed entries).

Other members. Genes: PCOAH_00022230 (A0A1B1DY16)

Pathway: GMP biosynthesis (purine metabolism) in Plasmodium coatneyi.
